Cobalamin transport and metabolism - Gordonia pseudamarae
KEGG pathway gpd04980
Organism: Gordonia pseudamarae (Prokaryotes > Bacteria > Actinomycetota > Gordonia)
The steps and any description are KEGG's general ones. This genome's genes are matched to them by orthology.
Class: Organismal Systems > Digestive system

[Interactions and regulation (reference wiring, genes placed by orthology)]
  GII33_08030 [MMAB] activates Cob(II)alamin by binding.
  Cobamide coenzyme activates scpA/GII33_11385 [MUT].
  Cobamide coenzyme binds meaB.
  meaB binds scpA/GII33_11385 [MUT].

[Genes]
  GII33_08030: cob(I)yrinic acid a,c-diamide adenosyltransferase [K00798; EC 2.5.1.17]
  meaB (GII33_11375): methylmalonyl Co-A mutase-associated GTPase MeaB [K07588; EC 3.6.5.-]
  scpA (GII33_11380): methylmalonyl-CoA mutase [K01847; EC 5.4.99.2]
  GII33_11385: methylmalonyl-CoA mutase [K01847; EC 5.4.99.2]
  metH (GII33_11160): methionine synthase [K00548; EC 2.1.1.13]
